Organism: Ralstonia solanacearum IPO1609. Proteins placed by automatic annotation (unreviewed entries).

Member: UDP-glucose 4-epimerase (EC 5.1.3.2). Genes: galE (RSIPO_04171, A0A7U7PQZ6)
  UDP-alpha-D-glucose = UDP-alpha-D-galactose [RHEA:22168]

Pathway: galactose metabolism (carbohydrate metabolism) in Ralstonia solanacearum IPO1609.
